# Carubv10007810m.g targets

Organism: Capsella rubella
Source: PlantRegMap
Method: promoter scan with the factor's binding motif, no further support

Genes with the motif in their promoter (220):
Carubv10000058m.g Carubv10000101m.g Carubv10000409m.g Carubv10001167m.g Carubv10001195m.g Carubv10001256m.g Carubv10001277m.g Carubv10001297m.g Carubv10001604m.g Carubv10001667m.g Carubv10001757m.g Carubv10001874m.g Carubv10002138m.g Carubv10002171m.g Carubv10002247m.g Carubv10002372m.g Carubv10002569m.g Carubv10002664m.g Carubv10002813m.g Carubv10002906m.g Carubv10003024m.g Carubv10003031m.g Carubv10003126m.g Carubv10003196m.g Carubv10003208m.g
Carubv10003293m.g Carubv10003397m.g Carubv10003730m.g Carubv10003800m.g Carubv10003924m.g Carubv10004043m.g Carubv10004242m.g Carubv10004321m.g Carubv10004382m.g Carubv10004848m.g Carubv10004924m.g Carubv10005071m.g Carubv10005096m.g Carubv10005363m.g Carubv10005365m.g Carubv10005373m.g Carubv10005543m.g Carubv10005579m.g Carubv10005823m.g Carubv10005843m.g Carubv10005885m.g Carubv10006004m.g Carubv10006459m.g Carubv10006749m.g Carubv10006792m.g
Carubv10006865m.g Carubv10007094m.g Carubv10007269m.g Carubv10007356m.g Carubv10007359m.g Carubv10007406m.g Carubv10007466m.g Carubv10007559m.g Carubv10007658m.g Carubv10007726m.g Carubv10007738m.g Carubv10007993m.g Carubv10008102m.g Carubv10008298m.g Carubv10008308m.g Carubv10008378m.g Carubv10008787m.g Carubv10008925m.g Carubv10009019m.g Carubv10009023m.g Carubv10009334m.g Carubv10009492m.g Carubv10009541m.g Carubv10009780m.g Carubv10009807m.g
Carubv10009900m.g Carubv10009908m.g Carubv10010224m.g Carubv10010295m.g Carubv10010383m.g Carubv10010478m.g Carubv10010752m.g Carubv10011319m.g Carubv10011352m.g Carubv10011609m.g Carubv10011659m.g Carubv10011666m.g Carubv10011816m.g Carubv10011889m.g Carubv10012121m.g Carubv10012564m.g Carubv10012691m.g Carubv10012750m.g Carubv10012953m.g Carubv10013059m.g Carubv10013160m.g Carubv10013363m.g Carubv10013386m.g Carubv10013397m.g Carubv10013597m.g
Carubv10013659m.g Carubv10013721m.g Carubv10013730m.g Carubv10014112m.g Carubv10014222m.g Carubv10014335m.g Carubv10014842m.g Carubv10014883m.g Carubv10015227m.g Carubv10015409m.g Carubv10015491m.g Carubv10015539m.g Carubv10015681m.g Carubv10015747m.g Carubv10015943m.g Carubv10015965m.g Carubv10016051m.g Carubv10016152m.g Carubv10016170m.g Carubv10016335m.g Carubv10016471m.g Carubv10016583m.g Carubv10016812m.g Carubv10016876m.g Carubv10016904m.g
Carubv10016930m.g Carubv10016952m.g Carubv10017087m.g Carubv10017187m.g Carubv10017190m.g Carubv10017414m.g Carubv10017459m.g Carubv10017504m.g Carubv10017554m.g Carubv10017581m.g Carubv10017620m.g Carubv10017727m.g Carubv10017874m.g Carubv10017991m.g Carubv10018046m.g Carubv10018055m.g Carubv10018133m.g Carubv10018244m.g Carubv10018641m.g Carubv10018678m.g Carubv10018752m.g Carubv10018836m.g Carubv10018899m.g Carubv10018932m.g Carubv10018946m.g
Carubv10019067m.g Carubv10019152m.g Carubv10019185m.g Carubv10019195m.g Carubv10019431m.g Carubv10019600m.g Carubv10019734m.g Carubv10020143m.g Carubv10020231m.g Carubv10020251m.g Carubv10020377m.g Carubv10020658m.g Carubv10020927m.g Carubv10021087m.g Carubv10021709m.g Carubv10021764m.g Carubv10021933m.g Carubv10021951m.g Carubv10022053m.g Carubv10022096m.g Carubv10022155m.g Carubv10022270m.g Carubv10022392m.g Carubv10022645m.g Carubv10022881m.g
Carubv10023012m.g Carubv10023047m.g Carubv10023283m.g Carubv10023301m.g Carubv10023355m.g Carubv10023509m.g Carubv10023548m.g Carubv10023588m.g Carubv10023617m.g Carubv10023737m.g Carubv10023775m.g Carubv10024033m.g Carubv10024083m.g Carubv10024420m.g Carubv10024585m.g Carubv10024848m.g Carubv10024949m.g Carubv10025015m.g Carubv10025135m.g Carubv10025185m.g Carubv10025224m.g Carubv10025231m.g Carubv10025238m.g Carubv10025428m.g Carubv10025583m.g
Carubv10025753m.g Carubv10026104m.g Carubv10026165m.g Carubv10026197m.g Carubv10026359m.g Carubv10026398m.g Carubv10026424m.g Carubv10026598m.g Carubv10026699m.g Carubv10027258m.g Carubv10027509m.g Carubv10027516m.g Carubv10027661m.g Carubv10027781m.g Carubv10028069m.g Carubv10028277m.g Carubv10028326m.g Carubv10028487m.g Carubv10028569m.g Carubv10028629m.g
